TRNA-queuosine biosynthesis in Pantoea rodasii

Class: tRNA modification. Proteins placed by automatic annotation (unreviewed entries).

Member: preQ1 synthase (EC 1.7.1.13). Genes: queF (PRCB_21455, A0A2M9W8H0)
  7-aminomethyl-7-carbaguanine + 2 NADP(+) = 7-cyano-7-carbaguanine + 2 NADPH + 3 H(+) [RHEA:13409]
Member: tRNA-guanosine(34) preQ1 transglycosylase (EC 2.4.2.29). Genes: tgt (PRCB_13910, A0A2M9WAK6)
  7-aminomethyl-7-carbaguanine + guanosine(34) in tRNA = 7-aminomethyl-7-carbaguanosine(34) in tRNA + guanine [RHEA:24104]
Member: S-adenosylmethionine:tRNA ribosyltransferase-isomerase (EC 2.4.99.17). Genes: queA (PRCB_13905, A0A2M9WAG2)
  7-aminomethyl-7-carbaguanosine(34) in tRNA + S-adenosyl-L-methionine = epoxyqueuosine(34) in tRNA + adenine + L-methionine + 2 H(+) [RHEA:32155]
Member: epoxyqueuosine reductase (EC 1.17.99.6). Genes: queG (PRCB_19510, A0A2M9W7D8), queH (PRCB_13025, A0A2M9WC52)
  epoxyqueuosine(34) in tRNA + AH2 = queuosine(34) in tRNA + A + H2O [RHEA:32159]
